A KEGG organism pathway
Organism: Magnolia sinica (Eukaryotes > Plants > other Core angiosperms > Magnolia family)
Derived from the reference map by orthology, which does not show that the pathway is active here.

Reactions
Cinnamoyl-CoA => p-Coumaroyl-CoA. Cinnamoyl-CoA + [Reduced NADPH---hemoprotein reductase] + Oxygen <=> p-Coumaroyl-CoA + [Oxidized NADPH---hemoprotein reductase] + H2O (R08815, EC 1.14.14.91). Catalysed by trans-cinnamate 4-monooxygenase: 131223866, 131253618, 131217570, 131217571.
p-Coumaroyl-CoA => 4-Coumaroylshikimate. p-Coumaroyl-CoA + Shikimate <=> CoA + 4-Coumaroylshikimate (R02416, EC 2.3.1.133). Catalysed by shikimate O-hydroxycinnamoyltransferase: 131218960, 131250524, 131250525, 131250526, 131250527, 131223538, 131223539, 131223544, 131223547, 131251934, 131251947, 131251971, 131251984, 131251996, 131252009, 131252770, 131224092, 131254875, 131254878, 131240073, 131256039, 131256141, 131256145, 131256506, 131256924, 131256925, 131256926, 131256935, 131230427, 131217032, 131217033, 131217034, 131246240, 131247089.
4-Coumaroylshikimate => 5-O-Caffeoylshikimic acid. 4-Coumaroylshikimate + [Reduced NADPH---hemoprotein reductase] + Oxygen <=> 5-O-Caffeoylshikimic acid + [Oxidized NADPH---hemoprotein reductase] + H2O (R06582, EC 1.14.14.96). Catalysed by 5-O-(4-coumaroyl)-D-quinate 3'-monooxygenase: 131226852, 131227290, 131227703, 131227845, 131227846.
5-O-Caffeoylshikimic acid => Caffeoyl-CoA. 5-O-Caffeoylshikimic acid + CoA <=> Caffeoyl-CoA + Shikimate (R07433, EC 2.3.1.133). Catalysed by shikimate O-hydroxycinnamoyltransferase: 131218960, 131250524, 131250525, 131250526, 131250527, 131223538, 131223539, 131223544, 131223547, 131251934, 131251947, 131251971, 131251984, 131251996, 131252009, 131252770, 131224092, 131254875, 131254878, 131240073, 131256039, 131256141, 131256145, 131256506, 131256924, 131256925, 131256926, 131256935, 131230427, 131217032, 131217033, 131217034, 131246240, 131247089.
Caffeoyl-CoA => Feruloyl-CoA. S-Adenosyl-L-methionine + Caffeoyl-CoA <=> S-Adenosyl-L-homocysteine + Feruloyl-CoA (R01942, EC 2.1.1.104). Catalysed by caffeoyl-CoA O-methyltransferase: 131229380, 131217258.
p-Coumaroyl-CoA => p-Coumaroyl quinic acid. p-Coumaroyl-CoA + Quinate <=> CoA + p-Coumaroyl quinic acid (R07432, EC 2.3.1.133). Catalysed by shikimate O-hydroxycinnamoyltransferase: 131218960, 131250524, 131250525, 131250526, 131250527, 131223538, 131223539, 131223544, 131223547, 131251934, 131251947, 131251971, 131251984, 131251996, 131252009, 131252770, 131224092, 131254875, 131254878, 131240073, 131256039, 131256141, 131256145, 131256506, 131256924, 131256925, 131256926, 131256935, 131230427, 131217032, 131217033, 131217034, 131246240, 131247089.
p-Coumaroyl quinic acid => Chlorogenate. p-Coumaroyl quinic acid + [Reduced NADPH---hemoprotein reductase] + Oxygen <=> Chlorogenate + [Oxidized NADPH---hemoprotein reductase] + H2O (R04342, EC 1.14.14.96). Catalysed by 5-O-(4-coumaroyl)-D-quinate 3'-monooxygenase: 131226852, 131227290, 131227703, 131227845, 131227846.
Chlorogenate => Caffeoyl-CoA. Caffeoyl-CoA + Quinate <=> CoA + Chlorogenate (R01945, EC 2.3.1.133). Catalysed by shikimate O-hydroxycinnamoyltransferase: 131218960, 131250524, 131250525, 131250526, 131250527, 131223538, 131223539, 131223544, 131223547, 131251934, 131251947, 131251971, 131251984, 131251996, 131252009, 131252770, 131224092, 131254875, 131254878, 131240073, 131256039, 131256141, 131256145, 131256506, 131256924, 131256925, 131256926, 131256935, 131230427, 131217032, 131217033, 131217034, 131246240, 131247089.

The pathway described above: Stilbenoid, diarylheptanoid and gingerol biosynthesis - Magnolia sinica
KEGG pathway msin00945
Class: Metabolism > Biosynthesis of other secondary metabolites
